TRNA-queuosine biosynthesis in Palleronia salina

Class: tRNA modification. Proteins placed by automatic annotation (unreviewed entries).

Member: tRNA-guanosine(34) preQ1 transglycosylase (EC 2.4.2.29). Genes: tgt (SAMN04488012_101181, A0A1M6AN84)
  7-aminomethyl-7-carbaguanine + guanosine(34) in tRNA = 7-aminomethyl-7-carbaguanosine(34) in tRNA + guanine [RHEA:24104]
Member: S-adenosylmethionine:tRNA ribosyltransferase-isomerase (EC 2.4.99.17). Genes: queA (SAMN04488012_101513, A0A1M6BIK4)
  7-aminomethyl-7-carbaguanosine(34) in tRNA + S-adenosyl-L-methionine = epoxyqueuosine(34) in tRNA + adenine + L-methionine + 2 H(+) [RHEA:32155]
Member: epoxyqueuosine reductase (EC 1.17.99.6). Genes: queG (SAMN04488012_102442, A0A1M6DLX5)
  epoxyqueuosine(34) in tRNA + AH2 = queuosine(34) in tRNA + A + H2O [RHEA:32159]
